Purine synthesis in Haemophilus parainfluenzae 215035 2 ISO5
Subsystem of AGORA2 Haemophilus parainfluenzae 215035 2 ISO5, a genome-scale metabolic model of Haemophilus parainfluenzae 215035 2 ISO5, version 2.01. It holds 12 reactions and 12 genes.
Reactions are grouped by the subsystem they have in other AGORA2 strains.

1. adenylsuccinate lyase, EC 4.3.2.2
   N6-(1,2-Dicarboxyethyl)-AMP <-> AMP + Fumarate  (cytoplasm)
   Genes: Haemophilus_parainfluenzae_215035_2_ISO5__.RAST.CDS.1771
   Rhea 16856; KEGG R01083; MetaNetX MNXR95493

2. adenylosuccinate lyase, EC 4.3.2.2
   (S)-2-[5-Amino-1-(5-phospho-D-ribosyl)imidazole-4-carboxamido]succinate <-> 5-Amino-1-(5-Phospho-D-ribosyl)imidazole-4-carboxamide + Fumarate  (cytoplasm)
   Genes: Haemophilus_parainfluenzae_215035_2_ISO5__.RAST.CDS.1771
   MetaNetX MNXR95494

3. Phosphoribosylaminoimidazolecarboxamide Formyltransferase, EC 2.1.2.3
   10-Formyltetrahydrofolate + 5-Amino-1-(5-Phospho-D-ribosyl)imidazole-4-carboxamide <-> 5-Formamido-1-(5-phospho-D-ribosyl)imidazole-4-carboxamide + 5,6,7,8-Tetrahydrofolate  (cytoplasm)
   Genes: Haemophilus_parainfluenzae_215035_2_ISO5__.RAST.CDS.1255 and Haemophilus_parainfluenzae_215035_2_ISO5__.RAST.CDS.1255
   Rhea 22195; KEGG R04560; MetaNetX MNXR95639

4. IMP Cyclohydrolase, EC 2.1.2.3, 3.5.4.10
   H2O + IMP <-> 5-Formamido-1-(5-phospho-D-ribosyl)imidazole-4-carboxamide  (cytoplasm)
   Genes: Haemophilus_parainfluenzae_215035_2_ISO5__.RAST.CDS.1255 and Haemophilus_parainfluenzae_215035_2_ISO5__.RAST.CDS.1255
   Rhea 18448; KEGG R01127; MetaNetX MNXR100783

5. Glutamine Phosphoribosyldiphosphate Amidotransferase, EC 2.4.2.14
   L-glutamine + H2O + 5-Phospho-alpha-D-ribose 1-diphosphate -> L-glutamate + Diphosphate + 5-Phospho-beta-D-ribosylamine  (cytoplasm)
   Genes: Haemophilus_parainfluenzae_215035_2_ISO5__.RAST.CDS.1842
   Rhea 14908; KEGG R01072; MetaNetX MNXR100287

6. phosphoribosylglycinamide synthetase, EC 6.3.4.13
   ATP + Glycine + 5-Phospho-beta-D-ribosylamine -> ADP + N1-(5-Phospho-D-ribosyl)glycinamide + H+ + phosphate  (cytoplasm)
   Genes: Haemophilus_parainfluenzae_215035_2_ISO5__.RAST.CDS.1254
   MetaNetX MNXR69784

7. phosphoribosylglycinamide formyltransferase, irreversible, EC 2.1.2.2
   10-Formyltetrahydrofolate + N1-(5-Phospho-D-ribosyl)glycinamide -> N2-Formyl-N1-(5-phospho-D-ribosyl)glycinamide + H+ + 5,6,7,8-Tetrahydrofolate  (cytoplasm)
   Genes: Haemophilus_parainfluenzae_215035_2_ISO5__.RAST.CDS.265
   MetaNetX MNXR2551

8. Phosphoribosylformylglycinamidine Synthase, EC 6.3.5.3
   ATP + N2-Formyl-N1-(5-phospho-D-ribosyl)glycinamide + L-glutamine + H2O -> ADP + 2-(Formamido)-N1-(5-phospho-D-ribosyl)acetamidine + L-glutamate + H+ + phosphate  (cytoplasm)
   Genes: (Haemophilus_parainfluenzae_215035_2_ISO5__.RAST.CDS.407 or Haemophilus_parainfluenzae_215035_2_ISO5__.RAST.CDS.1755) and unknown gene and (Haemophilus_parainfluenzae_215035_2_ISO5__.RAST.CDS.407 or Haemophilus_parainfluenzae_215035_2_ISO5__.RAST.CDS.1755)
   MetaNetX MNXR103165

9. phosphoribosylaminoimidazole synthase, EC 6.3.3.1
   ATP + 2-(Formamido)-N1-(5-phospho-D-ribosyl)acetamidine -> ADP + 5-amino-1-(5-phospho-D-ribosyl)imidazole + 2 H+ + phosphate  (cytoplasm)
   Genes: Haemophilus_parainfluenzae_215035_2_ISO5__.RAST.CDS.264
   MetaNetX MNXR103157

10. Phosphoribosylaminoimidazole carboxylase, EC 4.1.1.21
   5-amino-1-(5-phospho-D-ribosyl)imidazole + ATP + Bicarbonate -> 5-amino-1-(5-phospho-D-ribosyl)imidazole-4-carboxylate + ADP + H+ + phosphate  (cytoplasm)
   Genes: Haemophilus_parainfluenzae_215035_2_ISO5__.RAST.CDS.1071 and Haemophilus_parainfluenzae_215035_2_ISO5__.RAST.CDS.1072
   MetaNetX MNXR79878

11. phosphoribosylaminoimidazolesuccinocarboxamide synthase, EC 6.3.2.6
   5-amino-1-(5-phospho-D-ribosyl)imidazole-4-carboxylate + L-aspartate + ATP -> (S)-2-[5-Amino-1-(5-phospho-D-ribosyl)imidazole-4-carboxamido]succinate + ADP + H+ + phosphate  (cytoplasm)
   Genes: Haemophilus_parainfluenzae_215035_2_ISO5__.RAST.CDS.486
   MetaNetX MNXR103158

12. GAR transformylase-T, EC 2.1.2.-
   ATP + Formate + N1-(5-Phospho-D-ribosyl)glycinamide -> ADP + N2-Formyl-N1-(5-phospho-D-ribosyl)glycinamide + H+ + phosphate  (cytoplasm)
   Genes: Haemophilus_parainfluenzae_215035_2_ISO5__.RAST.CDS.1394
   MetaNetX MNXR2552

Genes: Haemophilus_parainfluenzae_215035_2_ISO5__.RAST.CDS.1771, Haemophilus_parainfluenzae_215035_2_ISO5__.RAST.CDS.1255, Haemophilus_parainfluenzae_215035_2_ISO5__.RAST.CDS.1071, Haemophilus_parainfluenzae_215035_2_ISO5__.RAST.CDS.1072, Haemophilus_parainfluenzae_215035_2_ISO5__.RAST.CDS.265, Haemophilus_parainfluenzae_215035_2_ISO5__.RAST.CDS.1394, Haemophilus_parainfluenzae_215035_2_ISO5__.RAST.CDS.1842, Haemophilus_parainfluenzae_215035_2_ISO5__.RAST.CDS.1254, Haemophilus_parainfluenzae_215035_2_ISO5__.RAST.CDS.264, Haemophilus_parainfluenzae_215035_2_ISO5__.RAST.CDS.486, Haemophilus_parainfluenzae_215035_2_ISO5__.RAST.CDS.407, Haemophilus_parainfluenzae_215035_2_ISO5__.RAST.CDS.1755